Gluconeogenesis in Flammeovirga agarivorans

Class: Carbohydrate biosynthesis. Proteins placed by automatic annotation (unreviewed entries).

Member: glucose-6-phosphate isomerase (EC 5.3.1.9). Genes: pgi (HGP29_05900, A0A7X8SIG7)
  alpha-D-glucose 6-phosphate = beta-D-fructose 6-phosphate [RHEA:11816]
Member: triose-phosphate isomerase (EC 5.3.1.1). Genes: tpiA (HGP29_25975, A0A7X8SQS0)
  D-glyceraldehyde 3-phosphate = dihydroxyacetone phosphate [RHEA:18585]
Member: phosphoenolpyruvate carboxykinase (ATP) (EC 4.1.1.49). Genes: pckA (HGP29_03340, A0A7X8SH99)
  oxaloacetate + ATP = phosphoenolpyruvate + ADP + CO2 [RHEA:18617]
